Protein lipoylation via endogenous pathway in Marchantia polymorpha subsp. ruderalis

Class: Protein modification. Proteins placed by automatic annotation (unreviewed entries).

Sub-pathway: protein N(6)-(lipoyl)lysine from octanoyl-[acyl-carrier-protein]
Step 2 of 2: lipoyl synthase (EC 2.8.1.8). Genes: AXG93_2899s1050 (A0A176VBY8), AXG93_3444s1010 (A0A176W051)
  [[Fe-S] cluster scaffold protein carrying a second [4Fe-4S](2+) cluster] + N(6)-octanoyl-L-lysyl-[protein] + 2 oxidized [2Fe-2S]-[ferredoxin] + 2 S-adenosyl-L-methionine + 4 H(+) = [[Fe-S] cluster scaffold protein] + N(6)-[(R)-dihydrolipoyl]-L-lysyl-[protein] + 4 Fe(3+) + 2 hydrogen sulfide + 2 5'-deoxyadenosine + 2 L-methionine + 2 reduced [2Fe-2S]-[ferredoxin] [RHEA:16585]

Not placed at a step:
Other members. Genes: AXG93_3582s1120 (A0A176W0X3), AXG93_1278s1180 (A0A176WSZ2)
